Organism: Chlamydomonas reinhardtii
Source: MapMan bin assignment (PLAZA 5.0)

Genes assigned to this bin (4):
CHLRE_17g741450v5, CHLRE_04g231222v5, CHLRE_06g309100v5, CHLRE_07g339150v5

MapMan bin: Protein homeostasis > protein quality control > Hsp60 chaperone system > chaperone (Hsp60)
Identifier: 19.1.7.1
Parent bin: Protein homeostasis > protein quality control > Hsp60 chaperone system
